Cagra.0117s0007 targets
Capsella grandiflora, PlantRegMap

Method: promoter scan with the factor's binding motif, no further support

Genes with the motif in their promoter (100):
Cagra.0534s0027, Cagra.5650s0003, Cagra.25489s0007, Cagra.5588s0003, Cagra.1013s0002, Cagra.15036s0042, Cagra.0824s0003, Cagra.0239s0016, Cagra.1671s0242, Cagra.1671s0208, Cagra.1671s0312, Cagra.1671s0240, Cagra.3527s0021, Cagra.2515s0020, Cagra.0084s0071, Cagra.3181s0011, Cagra.1262s0035, Cagra.2231s0006, Cagra.6288s0001, Cagra.1671s0192, Cagra.16630s0011, Cagra.4003s0011, Cagra.3807s0008, Cagra.0417s0018, Cagra.1725s0116,
Cagra.5414s0012, Cagra.5588s0014, Cagra.12385s0013, Cagra.0342s0012, Cagra.4395s0075, Cagra.0062s0032, Cagra.0664s0026, Cagra.3745s0003, Cagra.5588s0013, Cagra.2306s0033, Cagra.0684s0032, Cagra.0493s0010, Cagra.1508s0130, Cagra.3910s0007, Cagra.1642s0037, Cagra.1655s0025, Cagra.3467s0020, Cagra.5163s0006, Cagra.0897s0020, Cagra.2179s0009, Cagra.0664s0071, Cagra.0114s0014, Cagra.3790s0008, Cagra.0926s0048, Cagra.24049s0008,
Cagra.2625s0028, Cagra.25110s0001, Cagra.0455s0003, Cagra.3641s0014, Cagra.0716s0040, Cagra.9616s0001, Cagra.0114s0066, Cagra.12450s0003, Cagra.6415s0002, Cagra.10510s0006, Cagra.6622s0015, Cagra.0736s0011, Cagra.0664s0025, Cagra.2584s0012, Cagra.2021s0006, Cagra.5647s0028, Cagra.0664s0070, Cagra.2622s0017, Cagra.1398s0023, Cagra.2961s0011, Cagra.0301s0055, Cagra.13273s0003, Cagra.1562s0011, Cagra.5650s0012, Cagra.0568s0242,
Cagra.2600s0003, Cagra.0050s0136, Cagra.1504s0058, Cagra.0897s0084, Cagra.0316s0002, Cagra.1655s0024, Cagra.1131s0020, Cagra.0096s0055, Cagra.13191s0002, Cagra.7526s0003, Cagra.1968s0085, Cagra.3166s0037, Cagra.7079s0005, Cagra.2991s0036, Cagra.23276s0001, Cagra.21795s0001, Cagra.2098s0083, Cagra.0596s0041, Cagra.0612s0021, Cagra.1637s0013, Cagra.1636s0003, Cagra.4190s0008, Cagra.12076s0012, Cagra.0007s0039, Cagra.0495s0019
